Organism: Homo sapiens
Evidence: text mining, prediction, high-throughput screens or automatic expansion of pathway diagrams; not curated as such by hand

Text-mined or predicted regulation:
- Transcription factors without a cited paper, each regulates transcription of [this gene product]: CEBPA, CTCF, EGR1, ETS1, FOS, FOXA1, GATA2, GATA3, HNF4A, PRDM14, RUNX1, SOX2, SPI1, STAT1, TAL1, TFAP2C, TP53, ZNF263 [PAZAR, DoRothEA confidence D]; EP300 [ENCODE-distal]; ZNF766 [ReMap, DoRothEA confidence D]

Target: MDM1
Identifier: Q8TC05
Protein name: Stabilizer of axonemal microtubules 6